Tetrahydrofolate biosynthesis in Penicillium oxalicum 114-2

Class: Cofactor biosynthesis. Proteins placed by automatic annotation (unreviewed entries).

Sub-pathway: 4-aminobenzoate from chorismate
Step 1 of 2: aminodeoxychorismate synthase (EC 2.6.1.85). Genes: PDE_01048 (S8AW54)
  chorismate + L-glutamine = 4-amino-4-deoxychorismate + L-glutamate [RHEA:11672]

Sub-pathway: 7,8-dihydrofolate from 2-amino-4-hydroxy-6-hydroxymethyl-7,8-dihydropteridine diphosphate and 4-aminobenzoate
Step 1 of 2: dihydropteroate synthase (EC 2.5.1.15); 2-amino-4-hydroxy-6-hydroxymethyldihydropteridine diphosphokinase (EC 2.7.6.3); dihydroneopterin aldolase (EC 4.1.2.25). Genes: PDE_03745 (S7ZEV1)
  (7,8-dihydropterin-6-yl)methyl diphosphate + 4-aminobenzoate = 7,8-dihydropteroate + diphosphate [RHEA:19949]
  6-hydroxymethyl-7,8-dihydropterin + ATP = (7,8-dihydropterin-6-yl)methyl diphosphate + AMP + H(+) [RHEA:11412]
  7,8-dihydroneopterin = 6-hydroxymethyl-7,8-dihydropterin + glycolaldehyde [RHEA:10540]

Not placed at a step:
Other members. Genes: PDE_04367 (S8ATI5)
